Polymyxin Resistance (PW496062)

Organism: Bacteroides stercoris ATCC 43183
Category: Metabolic
Propagated by homology from PW002052

Summary:
UDP-glucuronic acid compound undergoes a NAD dependent reaction through a bifunctional polymyxin resistance protein to produce UDP-Beta-L-threo-pentapyranos-4-ulose. This compound then reacts with L-glutamic acid through a UDP-4-amino-4-deoxy-L-arabinose--oxoglutarate aminotransferase to produce an oxoglutaric acid and UDP-4-amino-4-deoxy-beta-L-arabinopyranose The latter compound interacts with a N10-formyl-tetrahydrofolate through a bifunctional polymyxin resistance protein ArnA, resulting in a tetrahydrofolate, a hydrogen ion and a UDP-4-deoxy-4-formamido-beta-L-arabinopyranose, which in turn reacts with a product of the methylerythritol phosphate and polysoprenoid biosynthesis pathway, di-trans,octa-cis-undecaprenyl phosphate to produce a 4-deoxy-4-formamido-alpha-L-arabinopyranosyl ditrans, octacis-undecaprenyl phosphate. The compound 4-deoxy-4-formamido-alpha-L-arabinopyranosyl ditrans, octacis-undecaprenyl phosphate hypothetically reacts with water and results in the release of a formic acid and 4-amino-4-deoxy-α-L-arabinopyranosyl ditrans,octacis-undecaprenyl phosphate which in turn reacts with a KDO2-lipid A through a 4-amino-4-deoxy-L-arabinose transferase resulting in the release of a di-trans,octa-cis-undecaprenyl phosphate and a L-Ara4N-modified KDO2-Lipid A

Proteins:
Methionyl-tRNA formyltransferase; Aminotransferase

Genes in the diagram:
fmt, BACSTE_01306, BACSTE_03234, BACSTE_03232

Compounds and other labels in the diagram:
(KDO)2-lipid A; 10-Formyltetrahydrofolate; 4-Amino-4-deoxy-α-L-arabinopyranosyl di-trans,octa-cis-undecaprenyl phosphate; 4-deoxy-4-formamido-α-L-arabinopyranosyl ditrans,octacis-undecaprenyl phosphate; Carbon dioxide; di-trans,octa-cis-undecaprenyl diphosphate; di-trans,octa-cis-undecaprenyl phosphate; Formic acid; Hydrogen Ion; L-Ara4N-modified KDO2-Lipid A; L-Glutamic acid; NAD; NADH; Oxoglutaric acid; Protein; Tetrahydrofolate; UDP-4-amino-4-deoxy-β-L-arabinopyranose; UDP-4-deoxy-4-formamido-β-L-arabinopyranose; UDP-β-L-Threo-pentapyranos-4-ulose; Uridine diphosphate glucuronic acid; Water

Reactions among these elements:
1. 4-deoxy-4-formamido-α-L-arabinopyranosyl ditrans,octacis-undecaprenyl phosphate + Water => 4-Amino-4-deoxy-α-L-arabinopyranosyl di-trans,octa-cis-undecaprenyl phosphate + Formic acid